Organism: Prunus persica
Source: PpersicaCyc enzyme list, placed on PMN pathways by enzyme name (computationally predicted pathway/genome database)

Reaction steps:
1. indole-3-acetyl-L-leucine + H2O => (indol-3-yl)acetate + L-leucine (EC 3.5.1)
   enzyme: indole-3-acetyl-L-leucine hydrolase, encoded by Prupe.2G320500, Prupe.7G099900, Prupe.7G099800, Prupe.7G100000, Prupe.7G099700
2. indole-3-acetyl-L-alanine + H2O => (indol-3-yl)acetate + L-alanine (EC 3.5.1)
   enzyme: indole-3-acetyl-L-alanine hydrolase, encoded by Prupe.1G090200, Prupe.1G494400, Prupe.3G187900, Prupe.7G215300

Genes (9): Prupe.2G320500, Prupe.7G099900, Prupe.7G099800, Prupe.7G100000, Prupe.7G099700, Prupe.1G090200, Prupe.1G494400, Prupe.3G187900, Prupe.7G215300

The pathway described above is: indole-3-acetate activation I

Identifier: PWY-1822
Synonyms: IAA biosynthesis from amide-conjugates; IAA biosynthesis from conjugates; IAA deconjugation; indole-3-acetic acid biosynthesis from conjugates; indole-3-acetic acid biosynthesis from amide-conjugates; IAA activation I
Pathway class: Metabolite Activation
Evidence in the reference record: experimental
References: PMID 7792599, 10072397

Summary (from the reference record of this pathway):
In addition to de novo synthesis, IAA could be released from its conjugates. In Arabidopsis, the naturally occurring IAA amide conjugates, IAA-leu and IAA-ala have been reported hydrolyzed to release free IAA.
